Protein biosynthesis > organelle machinery > translation termination > peptide chain release factor (PrfB)
Arabidopsis thaliana, MapMan bin assignment (PLAZA 5.0)

Identifier: 17.7.5.2
Parent bin: Protein biosynthesis > organelle machinery > translation termination

Genes assigned to this bin (3):
- AT1G56350 (Peptide chain release factor 2)
- HCF109 (high chlorophyll fluorescent 109)
- PrfB3 (peptide chain release factor)
